Pathway: Glutathione metabolism - Mycobacterium hainanense
KEGG pathway mhaf00480
Organism: Mycobacterium hainanense (Prokaryotes > Bacteria > Actinomycetota > Mycobacterium)
Genes are placed on KEGG's reference pathway by orthology. The organism may not use every step.
Only part of this genome's gene assignments is listed here.
Class: Metabolism > Metabolism of other amino acids

[Reactions]
L-Glutamate => gamma-L-Glutamyl-L-cysteine. ATP + L-Glutamate + L-Cysteine <=> ADP + Orthophosphate + gamma-L-Glutamyl-L-cysteine (R00894, EC 6.3.2.2). Catalysed by glutamate---cysteine ligase: egtA (ACEL92_02205).
5-Oxoproline => L-Glutamate. ATP + 5-Oxoproline + 2 H2O <=> ADP + Orthophosphate + L-Glutamate (R00251, EC 3.5.2.9). Catalysed by 5-oxoprolinase (ATP-hydrolysing) subunit A: ACEL92_02925.
Cys-Gly => Glycine + L-Cysteine. Cys-Gly + H2O <=> L-Cysteine + Glycine (R00899, EC 3.4.11.2). Catalysed by aminopeptidase N: pepN (ACEL92_08725).
R-S-Cysteinylglycine => S-Substituted L-cysteine + Glycine. R-S-Cysteinylglycine + H2O <=> S-Substituted L-cysteine + Glycine (R04951, EC 3.4.11.2). Catalysed by aminopeptidase N: pepN.
NADP+ => NADPH. Isocitrate + NADP+ <=> 2-Oxoglutarate + CO2 + NADPH + H+ (R00267, EC 1.1.1.42). Catalysed by isocitrate dehydrogenase: ACEL92_21895.
NADP+ => NADPH. 6-Phospho-D-gluconate + NADP+ <=> D-Ribulose 5-phosphate + CO2 + NADPH + H+ (R01528, EC 1.1.1.44). Catalysed by 6-phosphogluconate dehydrogenase: gnd (ACEL92_06680), gndA (ACEL92_13660).
